One subsystem of 16bestgem Ectocarpus fasciculatus MALE, a genome-scale metabolic model of Ectocarpus fasciculatus: 10 reactions and 37 genes.

1. Ethanol:NAD+ oxidoreductase
   ethanol + NAD+ <-> NADH + H+ + acetaldehyde  (cytosol)
   Genes: (E_fasciculatus_M_contig106_1087_1) or (E_fasciculatus_M_contig106_1086_1) or (E_fasciculatus_M_contig9_18537_1) or (E_fasciculatus_M_contig182_5525_1) or (E_fasciculatus_M_contig652_16094_1) or (E_fasciculatus_M_contig106_1087_1 and E_fasciculatus_M_contig106_1086_1)

2. (R)-Lactate:NAD+ oxidoreductase
   (R)-lactate + NAD+ <-> pyruvate + NADH + H+  (cytosol)
   Genes: (E_fasciculatus_M_contig402_12577_1) or (E_fasciculatus_M_contig190_5984_1) or (E_fasciculatus_M_contig1_249_1 and E_fasciculatus_M_contig87_18228_1) or (E_fasciculatus_M_contig57_14959_1)

3. (S)-Malate hydro-lyase
   (S)-malate <-> fumarate + H2O  (cytosol)
   Genes: (E_fasciculatus_M_contig34_11075_1) or (E_fasciculatus_M_contig81_17848_1) or (E_fasciculatus_M_contig39_11977_1) or (E_fasciculatus_M_contig128_2521_1)

4. FRD
   fumarate + a menaquinol <-> a menaquinone + succinate  (cytosol)
   Genes: (E_fasciculatus_M_contig73_16992_1) or (E_fasciculatus_M_contig162_4638_1) or (E_fasciculatus_M_contig21_7019_1) or (E_fasciculatus_M_contig73_16993_1) or (E_fasciculatus_M_contig98_19075_1)

5. IDH (ambiguous)
   D-threo-isocitrate + NADP+ <-> 2-oxoglutarate + CO2 + NADPH  (cytosol)
   Genes: E_fasciculatus_M_contig413_12783_1

6. (S)-malate:NAD+ oxidoreductase
   (S)-malate + NAD+ <-> oxaloacetate + NADH + H+  (cytosol)
   Genes: (E_fasciculatus_M_contig22_7388_1) or (E_fasciculatus_M_contig327_10815_1) or (E_fasciculatus_M_contig11_1387_1) or (E_fasciculatus_M_contig296_9740_1) or (E_fasciculatus_M_contig183_5568_1) or (E_fasciculatus_M_contig183_5568_1 and E_fasciculatus_M_contig11_1387_1) or (E_fasciculatus_M_contig242_8120_1)

7. Citrate oxaloacetate-lyase ((pro-3S)-CH2COO- -> acetyl-CoA)
   acetyl-CoA + H2O + oxaloacetate -> citrate + CoA + H+  (cytosol)
   Genes: (E_fasciculatus_M_contig202_6720_1) or (E_fasciculatus_M_contig137_3091_1)

8. phosphoenolpyruvate carboxylase
   phosphoenolpyruvate + hydrogencarbonate -> phosphate + oxaloacetate  (cytosol)
   Genes: (E_fasciculatus_M_contig67_16245_1) or (E_fasciculatus_M_contig197_6187_1)

9. ATP:pyruvate O2-phosphotransferase
   H+ + phosphoenolpyruvate + ADP -> pyruvate + ATP  (cytosol)
   Genes: (E_fasciculatus_M_contig14_3302_1) or (E_fasciculatus_M_contig3_10091_1) or (E_fasciculatus_M_contig8_17540_1) or (E_fasciculatus_M_contig1_59_1) or (E_fasciculatus_M_contig15_3870_1)

10. Acetyl-CoA:orthophosphate acetyltransferase
   phosphate + acetyl-CoA <-> acetyl phosphate + CoA  (cytosol)
   Genes: (E_fasciculatus_M_contig150_4029_1) or (E_fasciculatus_M_contig127_2462_1)

Subsystem: mixed acid fermentation